Aromatic amino acid biosynthesis in Halalkalibacter krulwichiae AM31D

Genome GCF_002109385.1 (Bacilli); 17 of 23 orthologous groups present.

- AroGA, 3-deoxy-D-arabino-heptulosonate 7-phosphate (DAHP) synthase (COG2876; EC 2.5.1.54): BkAM31D_RS17390 (WP_066153576.1, 358 aa)
  D-erythrose 4-phosphate + phosphoenolpyruvate + H2O = 7-phospho-2-dehydro-3-deoxy-D-arabino-heptonate + phosphate
- AroB, 3-dehydroquinate synthetase (COG0337; EC 4.2.3.4): BkAM31D_RS10110 (WP_066151502.1, 363 aa)
  7-phospho-2-dehydro-3-deoxy-D-arabino-heptonate = 3-dehydroquinate + phosphate
- AroD, 3-dehydroquinate dehydratase (COG0710; EC 4.2.1.10): BkAM31D_RS14510 (WP_066150838.1, 261 aa)
  3-dehydroquinate = 3-dehydroshikimate + H2O
- AroE, Shikimate 5-dehydrogenase (COG0169; EC 1.1.1.25): BkAM31D_RS04725 (WP_066155549.1, 281 aa)
  shikimate + NADP(+) = 3-dehydroshikimate + NADPH + H(+)
- AroK, Shikimate kinase (COG0703; EC 2.7.1.71): BkAM31D_RS14530 (WP_066150850.1, 182 aa)
  shikimate + ATP = 3-phosphoshikimate + ADP + H(+)
- AroA, 5-enolpyruvylshikimate-3-phosphate synthase (COG0128; EC 2.5.1.19): BkAM31D_RS10160 (WP_066151489.1, 429 aa)
  3-phosphoshikimate + phosphoenolpyruvate = 5-O-(1-carboxyvinyl)-3-phosphoshikimate + phosphate
- AroC, Chorismate synthase (COG0082; EC 4.2.3.5): BkAM31D_RS10105 (WP_066151504.1, 390 aa)
  5-O-(1-carboxyvinyl)-3-phosphoshikimate = chorismate + phosphate
- PheA, Chorismate mutase (COG1605; EC 5.4.99.5): BkAM31D_RS17390 (WP_066153576.1, 358 aa)
  chorismate = prephenate
- AroH, Chorismate mutase AroH (COG4401; EC 5.4.99.5): BkAM31D_RS10115 (WP_066151500.1, 123 aa)
  chorismate = prephenate
- TyrA, Prephenate dehydrogenase (COG0287; EC 1.3.1.12): BkAM31D_RS10155 (WP_066151491.1, 365 aa)
  prephenate + NAD(+) = 3-(4-hydroxyphenyl)pyruvate + CO2 + NADH
- TrpE, Anthranilate/para-aminobenzoate synthases component I (COG0147): BkAM31D_RS00435 (WP_066159857.1, 481 aa), BkAM31D_RS10120 (WP_084372043.1, 503 aa)
- PabA, Anthranilate/para-aminobenzoate synthase component II (glutamine amidotransferase) (COG0512): BkAM31D_RS00440 (WP_066159707.1, 198 aa)
- TrpD, Anthranilate phosphoribosyltransferase glycosyltransferase domain (COG0547; EC 2.4.2.18): BkAM31D_RS10125 (WP_066151498.1, 338 aa)
  N-(5-phospho-beta-D-ribosyl)anthranilate + diphosphate = 5-phospho-alpha-D-ribose 1-diphosphate + anthranilate
- TrpF, Phosphoribosylanthranilate isomerase (COG0135; EC 5.3.1.24): BkAM31D_RS10135 (WP_066151496.1, 218 aa)
  N-(5-phospho-beta-D-ribosyl)anthranilate = 1-(2-carboxyphenylamino)-1-deoxy-D-ribulose 5-phosphate
- TrpC, Indole-3-glycerol phosphate synthase (COG0134; EC 4.1.1.48): BkAM31D_RS10130 (WP_066151497.1, 257 aa)
  1-(2-carboxyphenylamino)-1-deoxy-D-ribulose 5-phosphate + H(+) = (1S,2R)-1-C-(indol-3-yl)glycerol 3-phosphate + CO2 + H2O
- TrpA, Tryptophan synthase alpha chain (COG0159; EC 4.2.1.20): BkAM31D_RS10145 (WP_235820322.1, 267 aa)
  (1S,2R)-1-C-(indol-3-yl)glycerol 3-phosphate + L-serine = D-glyceraldehyde 3-phosphate + L-tryptophan + H2O
- TrpB, Tryptophan synthase beta chain (COG0133; EC 4.2.1.20): BkAM31D_RS10140 (WP_066151495.1, 400 aa)
  (1S,2R)-1-C-(indol-3-yl)glycerol 3-phosphate + L-serine = D-glyceraldehyde 3-phosphate + L-tryptophan + H2O
Not found in this genome: AroG1 (COG0722), AroG2 (COG3200), AroQ (COG0757), AroK2 (COG1685), PheA2 (COG0077), TrpB2 (COG1350)
